MapMan bin: Solute transport > carrier-mediated transport > MFS superfamily > solute transporter (UNE2)
Species: Digitaria exilis
Database: MapMan bin assignment (PLAZA 5.0)
Identifier: 24.2.2.17
Parent bin: Solute transport > carrier-mediated transport > MFS superfamily

Genes assigned to this bin (28):
- Dexi2A01G0007220
- Dexi2A01G0013730
- Dexi2A01G0013740
- Dexi2A01G0015100
- Dexi2A01G0016220
- Dexi2A01G0016250
- Dexi2A01G0016260
- Dexi2A01G0016270
- Dexi2B01G0006650
- Dexi2B01G0012810
- Dexi2B01G0012820
- Dexi2B01G0014110
- Dexi2B01G0015220
- Dexi2B01G0015230
- Dexi2B01G0015260
- Dexi2B01G0015270
- Dexi2B01G0015280
- Dexi6A01G0012990
- Dexi6B01G0011190
- Dexi9A01G0004170
- Dexi9A01G0042490
- Dexi9A01G0042510
- Dexi9B01G0003850
- Dexi9B01G0041610
- Dexi9B01G0041620
- DexiUA01G0002310
- DexiUA01G0016400
- DexiUA01G0016920
